Organism: Sphingobium herbicidovorans NBRC 16415. Proteins placed by automatic annotation (unreviewed entries).

Sub-pathway: pyridoxine 5'-phosphate from D-erythrose 4-phosphate
Step 4 of 5: 4-hydroxythreonine-4-phosphate dehydrogenase (EC 1.1.1.262). Genes: pdxA_1 (BV98_000060, A0A086PEJ4)
  4-(phosphooxy)-L-threonine + NAD(+) = 3-amino-2-oxopropyl phosphate + CO2 + NADH [RHEA:32275]
Step 5 of 5: pyridoxine 5'-phosphate synthase (EC 2.6.99.2). Genes: pdxJ (BV98_000789, A0A086PD31)
  3-amino-2-oxopropyl phosphate + 1-deoxy-D-xylulose 5-phosphate = pyridoxine 5'-phosphate + phosphate + 2 H2O + H(+) [RHEA:15265]

Pathway: pyridoxine 5'-phosphate biosynthesis (cofactor biosynthesis) in Sphingobium herbicidovorans NBRC 16415.
